superpathway of purine nucleotides de novo biosynthesis I

Organism: Cucumis sativus
Source: CucumberCyc enzyme list, placed on PMN pathways by enzyme name (computationally predicted pathway/genome database)

Identifier: PWY-841
Synonyms: purine biosynthesis 2
Pathway class: Purine Nucleotide De Novo Biosynthesis
Sub-pathways: guanosine deoxyribonucleotides de novo biosynthesis I; guanosine ribonucleotides de novo biosynthesis; adenosine ribonucleotides de novo biosynthesis; inosine-5'-phosphate biosynthesis II; 5-aminoimidazole ribonucleotide biosynthesis I
Linked pathways: glycine -> glycine biosynthesis I
Evidence in the reference record: computational

Summary (from the reference record of this pathway):
Purine nucleotides participate in many aspects of cellular metabolism including the structure of DNA and RNA, serving as enzyme cofactors, functioning in cellular signaling, acting as phosphate group donors, and generating cellular energy. Maintenance of the proper balance of intracellular pools of these nucleotides is critical to normal function. This occurs through a combination of de novo biosynthesis and salvage pathways for pre-existing purine bases, nucleosides and nucleotides. The de novo biosynthetic pathway for purine nucleotides is highly conserved among organisms, but its regulation and the organization of the genes encoding the enzymes vary. This fourteen step pathway contains ten steps that branch at IMP to form AMP and GMP, each in two steps. Regulation of the pathway has been well studied in microbes such as Escherichia coli, Bacillus subtilis and Saccharomyces cerevisiae, but little is known about its regulation in higher eukaryotes (metazoa and plants [PMID 8938402]). The pathway appears to vary in archaea [PMID 9150241]. Some organisms, such as the mycoplasmas, do not biosynthesize purine and pyrimidine bases de novo and must rely on salvage pathways [PMID 11737647]. In Saccharomyces cerevisiae regulation of the pathway occurs at both the enzyme level as shown in this pathway, and at the genetic level. For example, at the genetic level positive-acting regulatory proteins Bas1 and Pho2 and biosynthetic intermediates 5'-phosphoribosyl-4-(N-succinocarboxamide)-5-aminoimidazole and/or 5-amino-1-(5-phospho-D-ribosyl)imidazole-4-carboxamide are required to derepress ADE gene expression. Reviewed in [PMID 17052198] and [PMID 1574589].

Steps:
[5-aminoimidazole ribonucleotide biosynthesis I]
1. 5-phospho-α-D-ribose 1-diphosphate + L-glutamine + H2O => 5-phospho-β-D-ribosylamine + diphosphate + L-glutamate (EC 2.4.2.14; PRPPAMIDOTRANS-RXN)
   enzyme: amidophosphoribosyltransferase, encoded by Cucsa.109080
2. 5-phospho-β-D-ribosylamine + ATP + glycine => H+ + ADP + phosphate + N1-(5-phospho-β-D-ribosyl)glycinamide (EC 6.3.4.13; GLYRIBONUCSYN-RXN)
   no enzyme is linked to this step in the database
3. an N10-formyltetrahydrofolate + N1-(5-phospho-β-D-ribosyl)glycinamide => a tetrahydrofolate + N2-formyl-N1-(5-phospho-β-D-ribosyl)glycinamide + H+ (EC 2.1.2.2; GART-RXN)
   enzyme: phosphoribosylglycinamide formyltransferase, encoded by Cucsa.360240
4. ATP + N2-formyl-N1-(5-phospho-β-D-ribosyl)glycinamide + L-glutamine + H2O => H+ + L-glutamate + ADP + phosphate + 2-(formamido)-N1-(5-phospho-β-D-ribosyl)acetamidine (EC 6.3.5.3; FGAMSYN-RXN)
   enzyme: phosphoribosylformylglycinamide synthetase, encoded by Cucsa.144410
5. ATP + 2-(formamido)-N1-(5-phospho-β-D-ribosyl)acetamidine => H+ + ADP + phosphate + 5-amino-1-(5-phospho-β-D-ribosyl)imidazole (EC 6.3.3.1; AIRS-RXN)
   enzyme: phosphoribosylformylglycinamide cyclo-ligase, encoded by Cucsa.304190
[inosine-5'-phosphate biosynthesis II]
6. 5-amino-1-(5-phospho-β-D-ribosyl)imidazole + CO2 <=> 2 H+ + 5-amino-1-(5-phospho-D-ribosyl)imidazole-4-carboxylate (EC 4.1.1.21; AIRCARBOXY-RXN)
   enzyme: phosphoribosylaminoimidazole carboxylase, encoded by Cucsa.088590
7. ATP + 5-amino-1-(5-phospho-D-ribosyl)imidazole-4-carboxylate + L-aspartate => H+ + ADP + phosphate + 5'-phosphoribosyl-4-(N-succinocarboxamide)-5-aminoimidazole (EC 6.3.2.6; SAICARSYN-RXN)
   enzyme: phosphoribosylaminoimidazole-succinocarboxamide synthase, encoded by Cucsa.160340
8. 5'-phosphoribosyl-4-(N-succinocarboxamide)-5-aminoimidazole => fumarate + 5-amino-1-(5-phospho-D-ribosyl)imidazole-4-carboxamide (EC 4.3.2.2; AICARSYN-RXN)
   enzyme: 5'-phosphoribosyl-4-(N-succinocarboxamide)-5-aminoimidazole lyase, encoded by Cucsa.164610
9. an N10-formyltetrahydrofolate + 5-amino-1-(5-phospho-D-ribosyl)imidazole-4-carboxamide => a tetrahydrofolate + 5-formamido-1-(5-phospho-D-ribosyl)-imidazole-4-carboxamide (EC 2.1.2.3; AICARTRANSFORM-RXN)
   enzyme: AICAR transformylase, encoded by Cucsa.134510
10. 5-formamido-1-(5-phospho-D-ribosyl)-imidazole-4-carboxamide => IMP + H2O (EC 3.5.4.10; IMPCYCLOHYDROLASE-RXN)
   enzyme: IMP cyclohydrolase, encoded by Cucsa.134510
[guanosine ribonucleotides de novo biosynthesis]
11. IMP + H2O + NAD+ <=> XMP + NADH + H+ (EC 1.1.1.205; IMP-DEHYDROG-RXN)
   enzyme: inosine 5'-monophosphate dehydrogenase, encoded by Cucsa.239930
12. XMP + H2O + L-glutamine + ATP => 2 H+ + L-glutamate + GMP + diphosphate + AMP (EC 6.3.5.2; GMP-SYN-GLUT-RXN)
   enzyme: xanthosine-5'-phosphate:L-glutamine amido-ligase (AMP-forming), encoded by Cucsa.303210
13. ATP + GMP <=> ADP + GDP (EC 2.7.4.8; GUANYL-KIN-RXN)
   enzyme: guanylate kinase, encoded by Cucsa.219840, Cucsa.374640, Cucsa.253900, Cucsa.253910
14. ATP + GDP => ADP + GTP (EC 2.7.4.6; GDPKIN-RXN)
   no enzyme is linked to this step in the database
[guanosine deoxyribonucleotides de novo biosynthesis I]
15. GDP + a reduced thioredoxin => dGDP + an oxidized thioredoxin + H2O (EC 1.17.4.1; GDPREDUCT-RXN)
   enzyme: ribonucleoside-diphosphate reductase, encoded by Cucsa.156130, Cucsa.101340
16. ATP + dGDP => ADP + dGTP (EC 2.7.4.6; DGDPKIN-RXN)
   no enzyme is linked to this step in the database
[adenosine ribonucleotides de novo biosynthesis]
17. L-aspartate + IMP + GTP => adenylosuccinate + phosphate + GDP + 2 H+ (EC 6.3.4.4; ADENYLOSUCCINATE-SYNTHASE-RXN)
   enzyme: adenylosuccinate synthetase, encoded by Cucsa.357280
18. adenylosuccinate => AMP + fumarate (EC 4.3.2.2; AMPSYN-RXN)
   enzyme: adenylosuccinate lyase, encoded by Cucsa.164610
19. ATP + AMP <=> 2 ADP (EC 2.7.4.3; ADENYL-KIN-RXN)
   enzyme: adenylate kinase, encoded by Cucsa.052770, Cucsa.054270, Cucsa.132620, Cucsa.065700, Cucsa.157450, Cucsa.165900, Cucsa.391950, Cucsa.364230
[adenosine deoxyribonucleotides de novo biosynthesis I]
20. ADP + a reduced thioredoxin => dADP + an oxidized thioredoxin + H2O (EC 1.17.4.1; ADPREDUCT-RXN)
21. ATP + dADP => ADP + dATP (EC 2.7.4.6; DADPKIN-RXN)
   no enzyme is linked to this step in the database

Genes (25): Cucsa.109080, Cucsa.360240, Cucsa.144410, Cucsa.304190, Cucsa.088590, Cucsa.160340, Cucsa.164610, Cucsa.134510, Cucsa.239930, Cucsa.303210, Cucsa.219840, Cucsa.374640, Cucsa.253900, Cucsa.253910, Cucsa.156130, Cucsa.101340, Cucsa.357280, Cucsa.052770, Cucsa.054270, Cucsa.132620, Cucsa.065700, Cucsa.157450, Cucsa.165900, Cucsa.391950, Cucsa.364230
